Lysine degradation in unclassified Bacteroides (metagenomic species pangenome msp_1982)
Subsystem of Gut microbiome atlas model msp_1982, a genome-scale metabolic model of unclassified Bacteroides (metagenomic species pangenome msp_1982). It holds 3 reactions.
The model file names no subsystems; reactions are grouped by the subsystem or pathway that their identifiers have in BiGG, VMH, KEGG or MetaCyc, so a group may be only a fragment of its pathway.

1. L-Lysine carboxy-lyase (rxn00322), EC 4.1.1.18
   L-Lysine + H+ → CO2 + Cadaverine  (cytosol)

2. 5,10-Methylenetetrahydrofolate:glycine hydroxymethyltransferase (rxn02351), EC 2.1.2.1, 4.1.2.-
   Glycine + 4-Trimethylammoniobutanal ⇌ 3-Hydroxy-N6,N6,N6-trimethyl-L-lysine  (cytosol)

3. D-Lysine:2-oxocarboxylate aminotransferase (rxn11968), EC 2.6.1.21
   D-Lysine + 2-Oxo acid ⇌ H+ + 2-Oxo-6-aminocaproate + D-Amino acid  (cytosol)